Organism: Brachypodium distachyon
Source: MapMan bin assignment (PLAZA 5.0)

Phosphoglycerate dehydrogenase (4):
LOC100823115, LOC100835574, LOC100837751, LOC100841053

Phosphoserine aminotransferase (1):
- LOC100842280 (phosphoserine aminotransferase 1, chloroplastic)

Phosphoserine phosphatase (2):
LOC100837518, LOC100846637

MapMan bin: Amino acid metabolism > biosynthesis > serine family > non-photorespiratory serine
Identifier: 4.1.4.1
Parent bin: Amino acid metabolism > biosynthesis > serine family
Child terms with annotated genes: Amino acid metabolism > biosynthesis > serine family > non-photorespiratory serine > phosphoglycerate dehydrogenase (4); Amino acid metabolism > biosynthesis > serine family > non-photorespiratory serine > phosphoserine aminotransferase (1); Amino acid metabolism > biosynthesis > serine family > non-photorespiratory serine > phosphoserine phosphatase (2)
